Organism: Neolamprologus brichardi. Proteins placed by automatic annotation (unreviewed entries).

Member: very-long-chain 3-oxoacyl-CoA synthase (EC 2.3.1.199). Genes: ELOVL5 (A0A3Q4H0C1)
  a very-long-chain acyl-CoA + malonyl-CoA + H(+) = a very-long-chain 3-oxoacyl-CoA + CO2 + CoA [RHEA:32727]
  (5Z,8Z,11Z,14Z)-eicosatetraenoyl-CoA + malonyl-CoA + H(+) = (7Z,10Z,13Z,16Z)-3-oxodocosatetraenoyl-CoA + CO2 + CoA [RHEA:36475]
  (9Z,12Z,15Z)-octadecatrienoyl-CoA + malonyl-CoA + H(+) = (11Z,14Z,17Z)-3-oxoeicosatrienoyl-CoA + CO2 + CoA [RHEA:36523]
  (9Z,12Z)-octadecadienoyl-CoA + malonyl-CoA + H(+) = (11Z,14Z)-3-oxoicosa-11,14-dienoyl-CoA + CO2 + CoA [RHEA:36503]
  (9Z)-octadecenoyl-CoA + malonyl-CoA + H(+) = 3-oxo-(11Z)-eicosenoyl-CoA + CO2 + CoA [RHEA:36511]
  (6Z,9Z,12Z)-octadecatrienoyl-CoA + malonyl-CoA + H(+) = 3-oxo-(8Z,11Z,14Z)-eicosatrienoyl-CoA + CO2 + CoA [RHEA:35379]
  (6Z,9Z,12Z,15Z)-octadecatetraenoyl-CoA + malonyl-CoA + H(+) = 3-oxo-(8Z,11Z,14Z,17Z)-eicosatetraenoyl-CoA + CO2 + CoA [RHEA:35391]
  (9Z)-hexadecenoyl-CoA + malonyl-CoA + H(+) = 3-oxo-(11Z)-octadecenoyl-CoA + CO2 + CoA [RHEA:39675]
  (11Z)-octadecenoyl-CoA + malonyl-CoA + H(+) = 3-oxo-(13Z)-eicosenoyl-CoA + CO2 + CoA [RHEA:39679]
Member: acyl-CoA (8-3)-desaturase (EC 1.14.19.44). Genes: ENSNBRG00000014513.1 (A0A3Q4H7M5), ENSNBRG00000014481.1 (A0A3Q4HAB0), ENSNBRG00000014455.1 (A0A3Q4HEK9)
  (8Z,11Z,14Z,17Z)-eicosatetraenoyl-CoA + 2 Fe(II)-[cytochrome b5] + O2 + 2 H(+) = (5Z,8Z,11Z,14Z,17Z)-eicosapentaenoyl-CoA + 2 Fe(III)-[cytochrome b5] + 2 H2O [RHEA:46420]

Pathway: polyunsaturated fatty acid biosynthesis (lipid metabolism) in Neolamprologus brichardi.
